# Cell cycle organisation > organellar DNA replication > RNA primer removal

Organism: Triticum turgidum
Source: MapMan bin assignment (PLAZA 5.0)

Cell cycle organisation > organellar DNA replication > RNA primer removal > plastidial RNA exonuclease (2):
TRITD3Av1G229200 TRITD3Bv1G215280

Cell cycle organisation > organellar DNA replication > RNA primer removal > mitochondrial RNA exonuclease (2):
TRITD4Av1G028180, TRITD4Bv1G141410

Identifier: 13.5.6
Parent bin: Cell cycle organisation > organellar DNA replication
Child terms with annotated genes: Cell cycle organisation > organellar DNA replication > RNA primer removal > plastidial RNA exonuclease (2); Cell cycle organisation > organellar DNA replication > RNA primer removal > mitochondrial RNA exonuclease (2)
